XMP biosynthesis via de novo pathway in Photorhabdus australis subsp. thailandensis

Class: Purine metabolism. Proteins placed by automatic annotation (unreviewed entries).

Sub-pathway: XMP from IMP
Step 1 of 1: IMP dehydrogenase (EC 1.1.1.205). Genes: guaB (Ppb6_02163, A0A1C0U4G3)
  IMP + NAD(+) + H2O = XMP + NADH + H(+) [RHEA:11708]
